# Viral life cycle - HIV-1 - Pengzhenrongella phosphoraccumulans
KEGG pathway pphp03250
Organism: Pengzhenrongella phosphoraccumulans (Prokaryotes > Bacteria > Actinomycetota > Pengzhenrongella)
Genes are placed on KEGG's reference pathway by orthology. The organism may not use every step.
Class: Genetic Information Processing > Information processing in viruses

Genes
* VTA80_09140: peptidylprolyl isomerase [K03767; EC 5.2.1.8]
